Malonyl-CoA biosynthesis in Maritimibacter alkaliphilus HTCC2654

Class: Lipid metabolism. Proteins placed by automatic annotation (unreviewed entries).

Sub-pathway: malonyl-CoA from acetyl-CoA
Step 1 of 1: biotin carboxylase (EC 6.3.4.14). Genes: RB2654_07816 (A3VIP1)
  N(6)-biotinyl-L-lysyl-[protein] + hydrogencarbonate + ATP = N(6)-carboxybiotinyl-L-lysyl-[protein] + ADP + phosphate + H(+) [RHEA:13501]
Step 1 of 1: acetyl-CoA carboxytransferase (EC 2.1.3.15). Genes: accA (RB2654_16746, A3VBK4), accD (RB2654_11518, A3VFK9)
  N(6)-carboxybiotinyl-L-lysyl-[protein] + acetyl-CoA = N(6)-biotinyl-L-lysyl-[protein] + malonyl-CoA [RHEA:54728]
